D-glycero-D-manno-heptose 7-phosphate biosynthesis in Syntrophotalea acetylenica

Class: Carbohydrate biosynthesis. Proteins placed by automatic annotation (unreviewed entries).

Sub-pathway: D-glycero-alpha-D-manno-heptose 7-phosphate and D-glycero-beta-D-manno-heptose 7-phosphate from sedoheptulose 7-phosphate
Step 1 of 1: D-sedoheptulose-7-phosphate isomerase (EC 5.3.1.28). Genes: gmhA (A7E75_11090, A0A1L3GK37)
  2 D-sedoheptulose 7-phosphate = D-glycero-alpha-D-manno-heptose 7-phosphate + D-glycero-beta-D-manno-heptose 7-phosphate [RHEA:27489]
